Genes and complexes involved in the DNA repair pathways
Canis familiaris pathway, WikiPathways WP4946
This pathway was inferred from Homo sapiens pathway WP4946.gpml (WP4946_r142554) with a 95.0% conversion rate.
Classified as: DNA repair pathway

Genes and complexes involved in DNA repair pathways: mismatch repair, non-homologous end-joining, alternative end-joining, trans-lesion synthesis, nucleotide excision repair, base excision repair, homologous recombination repair, and the Fanconi anemia pathway.


Also drawn, without a connecting line: [DNA repair pathways]; PCNA; MRE11; XRS2; MGMT; PRKDC; TERF2; RAD50; RAP1A; Methyl-guanine DNA methyltransferase (MGMT); Alternative end-joining (Alt-EJ); DCLRE1C; NHEJ1; LIG4; POLL; POLM; WRN; BRCA2; NBN; RPA1; Fanconi Anemia Pathway (FA); POLB; LIG1; EXO1; MLH1; PMS2; CHEK1; ATR; CCNH; RBX1; CDK7; RAD51C; CETN2; MNAT1; FAN1; H2AX; SMUG1; MBD4; MUTYH; TDG; HMGB1; MPG; XRCC1; FEN1; PNKP; NTHL1; UNG; OGG1

Genes and proteins (119): ATM, ATR, RPA1, RPA2, RPA3, RFC1, MSH2, MSH3, MSH6, RFC2, RFC3, RFC4, RFC5, EXO1, PCNA, MLH1, PMS2, POLE, POLE2, POLE3, POLE4, POLD1, POLD2, POLD3, POLD4, LIG1, RBX1, DDB1, DDB2, CUL4A, CUL4B, XPC, XPA, RAD23A, RAD23B, CETN2, ERCC1, ERCC2, ERCC3, ERCC4, BIVM, ERCC6, ERCC8, CDK7, MNAT1, CCNH, GTF2H5, LOC478089, GTF2H1, GTF2H3, GTF2H4, XRCC4, XRCC5, XRCC6, WRN, PRKDC, DCLRE1C, POLM, POLL, LIG4, NHEJ1, OGG1, NTHL1, NEIL2, NEIL3, APEX1, APEX2, PNKP, XRCC1, POLB, PARP1, PARP2, HMGB1, LIG3, UNG, SMUG1, MUTYH, MPG, MBD4, TDG, FEN1, NBN, MRE11, BRCA2, RAD50, RAD51, RAD52, RAD54B, FANCA, FANCD2, FANCC, PALB2, FANCM, FANCL, BRIP1, FANCI, FANCG, FANCF, FANCE, FANCB, FAAP24, FAAP100, CENPS, CENPX, FAN1, USP1, WDR48, CHEK1, H2AX, BRCA1, RAD51C, TERF2, RAP1A, REV3L, REV1, POLH, POLI, POLK, MGMT

Linked pathways: DNA repair pathways; Mismatch repair (MMR); Nucleotide excision repair (NER); Base excision repair (BER); Homologous recombination repair (HR); Non-homologous end joining (NHEJ)
Notes on components:
- [Mismatch repair (MMR)]: Wikipathway reference: WP531
- [Nucleotide excision repair (NER)]: Wikipathway reference: WP4753
- [Base excision repair (BER)]: Wikipathway reference: WP4752
- [Homologous recombination repair (HR)]: Wikipathway reference: WP186
- [Non-homologous end joining (NHEJ)]: Wikipathway reference: WP438
- XRS2: S. Cerevisiae: YDR369C
Literature for components:
- Fanconi Anemia Pathway (FA): PMID 20713514
- Trans-lesion synthesis (TLS): PMID 23838442
- Alternative end-joining (Alt-EJ): PMID 23565119
References:
- Kciuk M et al. (2020) Advances in DNA Repair-Emerging Players in the Arena of Eukaryotic DNA Repair. Int J Mol Sci. PMID 32486270
- Decottignies A (2013) Alternative end-joining mechanisms: a historical perspective. Front Genet. PMID 23565119
- Klinakis A et al. (2020) Targeting DNA repair in cancer: current state and novel approaches. Cell Mol Life Sci. PMID 31612241
- Goodman MF et al. (2013) Translesion DNA polymerases. Cold Spring Harb Perspect Biol. PMID 23838442
- Kee Y et al. (2010) Expanded roles of the Fanconi anemia pathway in preserving genomic stability. Genes Dev. PMID 20713514